Organism: Glycine max
Source: PlantRegMap
Method: promoter motif matches that lie in conserved elements or pass the FunTFBS conservation filter

Targets with a functional binding site (FunTFBS) (24):
Glyma.01G097700, Glyma.03G060000, Glyma.04G185500, Glyma.05G183500, Glyma.05G242600, Glyma.08G273300, Glyma.09G079400, Glyma.09G083700, Glyma.09G132100, Glyma.09G254400, Glyma.10G153600, Glyma.10G286700, Glyma.11G113100, Glyma.11G141400, Glyma.13G047700, Glyma.14G083000, Glyma.16G131100, Glyma.16G179000, Glyma.17G047100, Glyma.18G056600, Glyma.18G200100, Glyma.18G238600, Glyma.18G276800, Glyma.U010200

Targets with a motif in a conserved element (234):
Glyma.01G091900, Glyma.01G115100, Glyma.01G133000, Glyma.01G148900, Glyma.01G153300, Glyma.01G158800, Glyma.01G173300, Glyma.01G175700, Glyma.01G199600, Glyma.02G003700, Glyma.02G010100, Glyma.02G010400, Glyma.02G013700, Glyma.02G057800, Glyma.02G061600, Glyma.02G094400, Glyma.02G095800, Glyma.02G103800, Glyma.02G133000, Glyma.02G133400, Glyma.02G155900, Glyma.02G241100, Glyma.02G264600, Glyma.02G298300, Glyma.03G035200,
Glyma.03G056300, Glyma.03G072700, Glyma.03G082900, Glyma.03G156600, Glyma.03G189200, Glyma.03G226300, Glyma.03G259000, Glyma.04G024800, Glyma.04G031600, Glyma.04G041800, Glyma.04G041900, Glyma.04G052800, Glyma.04G056400, Glyma.04G074500, Glyma.04G083300, Glyma.04G089000, Glyma.04G098400, Glyma.04G158000, Glyma.04G166300, Glyma.04G191500, Glyma.04G203300, Glyma.04G208200, Glyma.04G217200, Glyma.04G254500, Glyma.05G031500,
Glyma.05G044200, Glyma.05G106200, Glyma.05G113400, Glyma.05G123300, Glyma.05G123600, Glyma.05G134800, Glyma.05G193000, Glyma.05G230400, Glyma.05G248300, Glyma.06G024900, Glyma.06G045400, Glyma.06G047800, Glyma.06G107600, Glyma.06G109000, Glyma.06G144300, Glyma.06G157500, Glyma.06G196200, Glyma.06G290000, Glyma.07G004800, Glyma.07G004900, Glyma.07G021300, Glyma.07G034500, Glyma.07G052800, Glyma.07G107500, Glyma.07G111800,
Glyma.07G120600, Glyma.07G140900, Glyma.07G148900, Glyma.07G156200, Glyma.07G163900, Glyma.07G190100, Glyma.07G191000, Glyma.07G211600, Glyma.07G215200, Glyma.07G231700, Glyma.07G233000, Glyma.07G236500, Glyma.07G240000, Glyma.08G018400, Glyma.08G037900, Glyma.08G056800, Glyma.08G095800, Glyma.08G132500, Glyma.08G139400, Glyma.08G167900, Glyma.08G205500, Glyma.08G211700, Glyma.08G215500, Glyma.08G220500, Glyma.08G236000,
Glyma.08G273600, Glyma.08G321100, Glyma.08G356100, Glyma.09G006600, Glyma.09G039600, Glyma.09G043500, Glyma.09G146300, Glyma.09G170200, Glyma.09G190600, Glyma.09G191800, Glyma.09G218600, Glyma.09G223100, Glyma.09G235600, Glyma.09G243300, Glyma.09G274300, Glyma.10G010700, Glyma.10G011400, Glyma.10G014400, Glyma.10G072000, Glyma.10G084100, Glyma.10G178600, Glyma.10G216400, Glyma.10G218800, Glyma.10G219600, Glyma.10G243500,
Glyma.10G246500, Glyma.10G259700, Glyma.11G026100, Glyma.11G030900, Glyma.11G053300, Glyma.11G062100, Glyma.11G068000, Glyma.11G073300, Glyma.11G109800, Glyma.11G139700, Glyma.11G141800, Glyma.11G162400, Glyma.11G166200, Glyma.11G227300, Glyma.12G064000, Glyma.12G074200, Glyma.12G133100, Glyma.12G135800, Glyma.12G147300, Glyma.12G151300, Glyma.12G179100, Glyma.12G179300, Glyma.13G062000, Glyma.13G130700, Glyma.13G132100,
Glyma.13G148500, Glyma.13G206000, Glyma.13G237900, Glyma.13G240100, Glyma.13G241700, Glyma.13G247200, Glyma.13G260000, Glyma.13G311700, Glyma.13G314100, Glyma.13G321300, Glyma.13G367700, Glyma.14G058300, Glyma.14G088300, Glyma.14G093600, Glyma.14G094300, Glyma.15G005500, Glyma.15G019200, Glyma.15G021900, Glyma.15G043200, Glyma.15G071800, Glyma.15G093700, Glyma.15G104600, Glyma.15G106500, Glyma.15G115800, Glyma.15G227300,
Glyma.15G268800, Glyma.16G026300, Glyma.16G053800, Glyma.16G083000, Glyma.16G085100, Glyma.16G124300, Glyma.16G134400, Glyma.16G134600, Glyma.16G134700, Glyma.16G170300, Glyma.16G196200, Glyma.17G021800, Glyma.17G038000, Glyma.17G065500, Glyma.17G065900, Glyma.17G100100, Glyma.17G126700, Glyma.17G134500, Glyma.17G146100, Glyma.17G153800, Glyma.17G171400, Glyma.17G174900, Glyma.17G186000, Glyma.17G256300, Glyma.18G000500,
Glyma.18G005700, Glyma.18G012000, Glyma.18G020900, Glyma.18G040200, Glyma.18G090900, Glyma.18G139800, Glyma.18G202300, Glyma.18G217600, Glyma.18G218700, Glyma.18G251700, Glyma.18G297100, Glyma.19G007900, Glyma.19G024500, Glyma.19G060100, Glyma.19G156700, Glyma.19G158900, Glyma.19G173400, Glyma.19G247400, Glyma.20G026100, Glyma.20G054300, Glyma.20G055600, Glyma.20G056100, Glyma.20G121700, Glyma.20G122900, Glyma.20G150700,
Glyma.20G156500, Glyma.20G170900, Glyma.20G173000, Glyma.20G175500, Glyma.20G179000, Glyma.20G188700, Glyma.U017300, Glyma.U017800, Glyma.U033900

Regulon: Glyma.01G051300 targets
